L-lysine biosynthesis via AAA pathway in Natrarchaeobius halalkaliphilus

Class: Amino-acid biosynthesis. Proteins placed by automatic annotation (unreviewed entries).

Sub-pathway: L-lysine from L-alpha-aminoadipate (Thermus route)
Step 2 of 5: [amino-group carrier protein]-L-2-aminoadipate 6-kinase (EC 2.7.2.17); [amino-group carrier protein]-L-glutamate 6-kinase (EC 2.7.2.19). Genes: lysZ (EA462_03015, A0A3N6MAF2)
  [amino-group carrier protein]-C-terminal-N-(1,4-dicarboxybutan-1-yl)-L-glutamine + ATP = [amino-group carrier protein]-C-terminal-N-(1-carboxy-5-phosphooxy-5-oxopentan-1-yl)-L-glutamine + ADP [RHEA:41944]
  [amino-group carrier protein]-C-terminal-gamma-(L-glutamyl)-L-glutamate + ATP = [amino-group carrier protein]-C-terminal-gamma-(5-phospho-L-glutamyl)-L-glutamate + ADP [RHEA:52632]
Step 3 of 5: [amino-group carrier protein]-6-phospho-L-2-aminoadipate reductase (EC 1.2.1.103); [amino-group carrier protein]-5-phospho-L-glutamate reductase (EC 1.2.1.106). Genes: lysY (EA462_03010, A0A3N6PA24)
  [amino-group carrier protein]-C-terminal-N-(1-carboxy-5-oxopentan-1-yl)-L-glutamine + phosphate + NADP(+) = [amino-group carrier protein]-C-terminal-N-(1-carboxy-5-phosphooxy-5-oxopentan-1-yl)-L-glutamine + NADPH + H(+) [RHEA:41948]
  [amino-group carrier protein]-C-terminal-gamma-(L-glutamyl-5-semialdehyde)-L-glutamate + phosphate + NADP(+) = [amino-group carrier protein]-C-terminal-gamma-(5-phospho-L-glutamyl)-L-glutamate + NADPH + H(+) [RHEA:52668]
Step 5 of 5: [amino group carrier protein]-lysine hydrolase (EC 3.5.1.130); [amino group carrier protein]-ornithine hydrolase (EC 3.5.1.132). Genes: lysK (EA462_03025, A0A3N6LWG1)
  [amino-group carrier protein]-C-terminal-gamma-(L-lysyl)-L-glutamate + H2O = [amino-group carrier protein]-C-terminal-L-glutamate + L-lysine [RHEA:48684]
  [amino-group carrier protein]-C-terminal-gamma-(L-ornithyl)-L-glutamate + H2O = [amino-group carrier protein]-C-terminal-L-glutamate + L-ornithine [RHEA:52676]
